Glycine biosynthesis in Streptomyces hainanensis

Class: Amino-acid biosynthesis. Proteins placed by automatic annotation (unreviewed entries).

Sub-pathway: glycine from L-serine
Step 1 of 1: glycine hydroxymethyltransferase (EC 2.1.2.1). Genes: glyA (E1283_10710, A0A4R4TL79)
  (6R)-5,10-methylene-5,6,7,8-tetrahydrofolate + glycine + H2O = (6S)-5,6,7,8-tetrahydrofolate + L-serine [RHEA:15481]
